Transferases: transferring one-carbon groups (EC 2.1) in the metabolic network rhea_NANEQ of Nanoarchaeum equitans (strain Kin4-M)

- tRNA (guanine(37)-N(1))-methyltransferase: guanosine(37) in tRNA + S-adenosyl-L-methionine <=> N(1)-methylguanosine(37) in tRNA + S-adenosyl-L-homocysteine [generic compartment 1]. Genes: NEQ228. EC 2.1.1.228
